One subsystem of EMBL GEMs Actinomadura rubrobrunea NBRC 15275, a genome-scale metabolic model of Actinomadura rubrobrunea NBRC 15275: 6 reactions and 3 genes.
The model file names no subsystems; reactions are grouped by the subsystem or pathway that their identifiers have in BiGG, VMH, KEGG or MetaCyc, so a group may be only a fragment of its pathway.

- H2O + NAD+ + Benzaldehyde -> 2 H+ + NADH + Benzoate in the cytosol. Benzaldehyde dehydrogenase (EC 1.2.1.29), encoded by WP_067914155.1.
- ATP + CoA + 4 H+ + Benzoate -> AMP + Diphosphate + Benzoyl-CoA in the cytosol. Benzoate CoA ligase (EC 6.2.1.25), encoded by WP_083952038.1.
- 4 H+ + Succinyl-CoA + Benzoate <-> Succinate + Benzoyl-CoA in the cytosol. Succinyl:benzoate CoA transferase, no gene assigned.
- 4-Hydroxybenzoate + Succinyl-CoA <-> Succinate + 4 hydroxybenoyl CoA in the cytosol. Succinyl:4-hydroxybenzoate CoA transferase, no gene assigned.
- H2O + NAD+ + 4-Hydroxybenzaldehyde -> 4-Hydroxybenzoate + 2 H+ + NADH in the cytosol. VNDH 2 (EC 1.2.1.64), encoded by WP_067914155.1 or WP_067915252.1.
- 4-Hydroxybenzoate + ATP + CoA -> AMP + Diphosphate + 4 hydroxybenoyl CoA in the cytosol. 4-hydroxybenzoate--coenzyme A ligase (EC 6.2.1.27), encoded by WP_083952038.1.

Genes: WP_083952038.1, WP_067914155.1, WP_067915252.1

Subsystem: Aromatic Compound degradation